Pathway: Estrogen signaling pathway - Ochotona curzoniae (black-lipped pika)
KEGG pathway ocz04915
Organism: Ochotona curzoniae (black-lipped pika) (Eukaryotes > Animals > Mammals > Lagomorpha)
Projected from a reference pathway through KEGG orthologs, so not all of it need apply to this organism.
Class: Organismal Systems > Endocrine system

Estrogens are steroid hormones that regulate a plethora of physiological processes in mammals, including reproduction, cardiovascular protection, bone integrity, cellular homeostasis, and behavior. Estrogen mediates its cellular actions through two signaling pathways classified as "nuclear-initiated steroid signaling" and "membrane-initiated steroid signaling". In the "nuclear" pathway, estrogen binds either ERalpha or ERbeta, which in turn translocates to the nucleus, binds DNA at ERE elements and activates the expression of ERE-dependent genes. In "membrane" pathway, Estrogen can exert its actions through a subpopulation of ER at the plasma membrane (mER) or novel G-protein coupled E2 receptors (GPER). Upon activation of these receptors various signaling pathways (i.e. Ca2+, cAMP, protein kinase cascades) are rapidly activated and ultimately influence downstream transcription factors.

[Interactions and regulation (reference wiring, genes placed by orthology)]
Estradiol-17beta binds ESR1/ESR2.
GNAS/121161676 [GNAS] activates SRC and ADCY1 group (ADCY1, ADCY2, ADCY3, ADCY4, ADCY5, ADCY6, ADCY7, ADCY8, ADCY9, 121167840 [ADCY9]).
SRC activates MMP2.
MMP2 activates HBEGF.
HBEGF activates HBEGF.
HBEGF activates EGFR.
EGFR activates SHC1 group (SHC1, SHC2, SHC3, SHC4) and PIK3CD group (PIK3CD, PIK3CA, PIK3CB, PIK3R1, PIK3R2, 121154758 [PIK3R1_2_3]).
SHC1 group activates GRB2.
GRB2 activates SOS2/SOS1.
SOS2/SOS1 activates HRAS/KRAS/NRAS.
HRAS/KRAS/NRAS activates RAF1.
RAF1 activates MAP2K1/MAP2K2.
MAP2K1/MAP2K2 activates MAPK3/MAPK1.
MAPK3/MAPK1 activates ESR1/ESR2 and CREB1 group (CREB1, ATF2, ATF4, CREB3, CREB3L1, CREB3L3, CREB3L4, CREB3L2, CREB5, ATF6B, 121168141 [ATF2], 121166463 [CREB3]) by phosphorylation.
ESR1/ESR2 binds FOS/JUN/SP1.
PIK3CD group indirectly activates AKT3/AKT1/AKT2.
ADCY1 group activates 3',5'-Cyclic AMP.
3',5'-Cyclic AMP activates PRKACB/PRKACA/121169193 [PKA].
PRKACB/PRKACA/121169193 [PKA] inhibits RAF1.
The complex of NCOA1/NCOA2/NCOA3 + ESR1/ESR2 induces expression of BCL2, EBAG9, KRT18 group (KRT18, KRT17, KRT12, KRT10, KRT23, KRT39, KRT40, KRT25, KRT28, KRT36, KRT20, KRT24, 121169662 [KRT1], 121169663 [KRT1], 121169665 [KRT1], 121169666 [KRT1], 121169678 [KRT1], 121169679 [KRT1], 121169761 [KRT1], 121169779 [KRT1], 121170060 [KRT1], 121170062 [KRT1], 121170083 [KRT1], 121170379 [KRT1], 121170380 [KRT1], 121170381 [KRT1], 121170382 [KRT1]), CTSD, TFF1, PGR and GREB1.
The complex of NCOA1/NCOA2/NCOA3 + ESR1/ESR2 induces expression of TFF1, PGR and TGFA.
POMC activates OPRM1.
OPRM1 activates GNAI1 group (GNAI1, GNAI2, GNAI3, GNAO1, 121166495 [GNAI]).
GNAI1 group activates KCNJ3 group (KCNJ3, KCNJ6, KCNJ9, KCNJ5).
4-Aminobutanoate activates GABBR2/GABBR1.
GABBR2/GABBR1 activates GNAI1 group.
GNAQ activates PLCB2 group (PLCB2, PLCB3, PLCB1, PLCB4).
PLCB2 group activates Diacylglycerol and D-myo-Inositol 1,4,5-trisphosphate.
D-myo-Inositol 1,4,5-trisphosphate activates ITPR1/ITPR2.
Diacylglycerol activates PRKCD.
PRKCD activates ADCY1 group.
PRKACB/PRKACA/121169193 [PKA] inhibits KCNJ3 group.
PRKACB/PRKACA/121169193 [PKA] activates CREB1 group by phosphorylation.
Calcium cation activates CALML3 group (CALML3, CALML5, CALML4, CALM1, CALM3, CALM2).
CALML3 group activates NOS3.
NOS3 activates Nitric oxide.
Nitric oxide activates CREB1 group.
Estradiol-17beta activates ESR1/ESR2.
ESR1/ESR2 activates SRC.
SRC activates PIK3CD group and HRAS/KRAS/NRAS.
AKT3/AKT1/AKT2 activates NOS3.

[Genes]
PIK3CD (121161475): phosphatidylinositol 4,5-bisphosphate 3-kinase catalytic subunit delta isoform isoform X1 [K00922; EC 2.7.1.153]
PIK3CA (121171187): phosphatidylinositol 4,5-bisphosphate 3-kinase catalytic subunit alpha isoform isoform X1 [K00922; EC 2.7.1.153]
PIK3CB (121172364): phosphatidylinositol 4,5-bisphosphate 3-kinase catalytic subunit beta isoform [K00922; EC 2.7.1.153]
CTSD (121150080): (RefSeq) cathepsin D [K01379; EC 3.4.23.5]
MMP2 (121158078): matrix metalloproteinase-2 (gelatinase A) [K01398; EC 3.4.24.24]
BCL2 (121159714): apoptosis regulator Bcl-2 isoform X1 [K02161]
CALML3 (121147970): (RefSeq) calmodulin-like protein 3 [K02183]
CALML5 (121147978): (RefSeq) calmodulin-like protein 5 [K02183]
CALML4 (121149239): (RefSeq) LOW QUALITY PROTEIN: calmodulin-like protein 4 [K02183]
CALM1 (121152907): (RefSeq) calmodulin-1 isoform X1 [K02183]
CALM3 (121154814): (RefSeq) calmodulin-3 [K02183]
CALM2 (121164870): (RefSeq) calmodulin-2 [K02183]
121154758: phosphatidylinositol 3-kinase regulatory subunit gamma isoform X1 [K02649]
PIK3R1 (121155633): phosphatidylinositol 3-kinase regulatory subunit alpha isoform X1 [K02649]
PIK3R2 (121163290): phosphatidylinositol 3-kinase regulatory subunit beta [K02649]
HRAS (121150013): GTPase HRas isoform X1 [K02833]
SOS2 (121149186): son of sevenless homolog 2 isoform X1 [K03099]
SOS1 (121164831): son of sevenless homolog 1 isoform X1 [K03099]
HSPA8 (121154038): (RefSeq) heat shock cognate 71 kDa protein [K03283]
121160191: heat shock 70 kDa protein 1-like isoform X1 [K03283]
121160192: heat shock 70 kDa protein 1-like isoform X1 [K03283]
121161778: heat shock 70 kDa protein 1-like isoform X1 [K03283]
HSPA1L (121161916): (RefSeq) heat shock 70 kDa protein 1-like [K03283]
121166758: heat shock 70 kDa protein 1A-like isoform X1 [K03283]
121166759: heat shock 70 kDa protein 1-like [K03283]
121166761: heat shock 70 kDa protein 1A-like isoform X1 [K03283]
121166762: heat shock 70 kDa protein 1 isoform X1 [K03283]
HSP90AA1 (121152850): (RefSeq) heat shock protein HSP 90-alpha [K04079]
HSP90AB1 (121158615): (RefSeq) heat shock protein HSP 90-beta [K04079]
OPRM1 (121146048): mu-type opioid receptor [K04215]
PRKACB (121161067): (RefSeq) cAMP-dependent protein kinase catalytic subunit beta isoform X1 [K04345; EC 2.7.11.11]
PRKACA (121163359): (RefSeq) cAMP-dependent protein kinase catalytic subunit alpha isoform X1 [K04345; EC 2.7.11.11]
121169193: cAMP-dependent protein kinase catalytic subunit alpha-like [K04345; EC 2.7.11.11]
EGFR (121145630): epidermal growth factor receptor isoform X1 [K04361; EC 2.7.10.1]
GRB2 (121162574): growth factor receptor-bound protein 2 [K04364]
RAF1 (121166118): RAF proto-oncogene serine/threonine-protein kinase isoform X1 [K04366; EC 2.7.11.1]
MAP2K1 (121149359): mitogen-activated protein kinase kinase 1 [K04368; EC 2.7.12.2]
MAP2K2 (121163235): mitogen-activated protein kinase kinase 2 [K04369; EC 2.7.12.2]
MAPK3 (121151568): (RefSeq) mitogen-activated protein kinase 3 [K04371; EC 2.7.11.24]
MAPK1 (121171962): (RefSeq) mitogen-activated protein kinase 1 isoform X1 [K04371; EC 2.7.11.24]
ATF4 (121160460): cyclic AMP-dependent transcription factor ATF-4 [K04374]
FOS (121152957): (RefSeq) proto-oncogene c-Fos isoform X1 [K04379]
JUN (121155248): transcription factor AP-1 [K04448]
ATF2 (121150679): cyclic AMP-dependent transcription factor ATF-2 [K04450]
121168141: cyclic AMP-dependent transcription factor ATF-2 [K04450]
AKT3 (121148020): RAC-gamma serine/threonine-protein kinase [K04456; EC 2.7.11.1]
AKT1 (121152823): RAC-alpha serine/threonine-protein kinase isoform X1 [K04456; EC 2.7.11.1]
AKT2 (121153647): RAC-beta serine/threonine-protein kinase isoform X1 [K04456; EC 2.7.11.1]
GNAO1 (121158075): (RefSeq) guanine nucleotide-binding protein G(o) subunit alpha isoform X1 [K04534]
GABBR2 (121144533): gamma-aminobutyric acid type B receptor [K04615]
GABBR1 (121156304): gamma-aminobutyric acid type B receptor [K04615]
GNAI1 (121150320): (RefSeq) guanine nucleotide-binding protein G(i) subunit alpha-1 [K04630]
GNAI2 (121165719): (RefSeq) guanine nucleotide-binding protein G(i) subunit alpha-2 isoform X1 [K04630]
121166495: guanine nucleotide-binding protein G(i) subunit alpha-3-like [K04630]
GNAI3 (121168818): (RefSeq) guanine nucleotide-binding protein G(i) subunit alpha-3 [K04630]
GNAS (121161675): (RefSeq) guanine nucleotide-binding protein G(s) subunit alpha isoforms XLas isoform X1 [K04632]
121161676: neuroendocrine secretory protein 55-like [K04632]
GNAQ (121162037): (RefSeq) guanine nucleotide-binding protein G(q) subunit alpha isoform X1 [K04634]
SP1 (121156029): transcription factor Sp1 [K04684]
ITPR1 (121166067): inositol 1,4,5-triphosphate receptor type 1 [K04958]
ITPR2 (121161141): inositol 1,4,5-triphosphate receptor type 2 [K04959]
KCNJ3 (121150858): potassium inwardly-rectifying channel subfamily J member 3 [K04997]
KCNJ5 (121164520): potassium inwardly-rectifying channel subfamily J member 5 [K04999]
KCNJ6 (121156918): potassium inwardly-rectifying channel subfamily J member 6 [K05000]
KCNJ9 (121171614): potassium inwardly-rectifying channel subfamily J member 9 [K05002]
POMC (121164609): proopiomelanocortin [K05228]
SRC (121157350): (RefSeq) proto-oncogene tyrosine-protein kinase Src isoform X1 [K05704; EC 2.7.10.2]
PLCB2 (121148559): (RefSeq) 1-phosphatidylinositol 4,5-bisphosphate phosphodiesterase beta-2 isoform X1 [K05858; EC 3.1.4.11]
PLCB3 (121150217): (RefSeq) 1-phosphatidylinositol 4,5-bisphosphate phosphodiesterase beta-3 isoform X1 [K05858; EC 3.1.4.11]
PLCB1 (121157016): (RefSeq) 1-phosphatidylinositol 4,5-bisphosphate phosphodiesterase beta-1 isoform X1 [K05858; EC 3.1.4.11]
PLCB4 (121157174): (RefSeq) 1-phosphatidylinositol 4,5-bisphosphate phosphodiesterase beta-4 isoform X1 [K05858; EC 3.1.4.11]
CREB1 (121159431): cyclic AMP-responsive element-binding protein 1 [K05870]
PRKCD (121165778): novel protein kinase C delta type [K06068; EC 2.7.11.13]
SHC1 (121168405): SHC-transforming protein 1 [K06279]
KRT18 (121162218): (RefSeq) keratin, type I cytoskeletal 18 [K07604]
121169662: keratin, type I cytoskeletal 15 isoform X1 [K07604]
121169663: keratin, type I cytoskeletal 14 isoform X1 [K07604]
KRT17 (121169664): (RefSeq) keratin, type I cytoskeletal 17 isoform X1 [K07604]
121169665: keratin, type I cytoskeletal 13 [K07604]
121169666: keratin, type I cytoskeletal 16 isoform X1 [K07604]
121169678: keratin, type I cuticular Ha3-I [K07604]
121169679: keratin, type I cuticular Ha3-I-like [K07604]
121169761: keratin, type I cuticular Ha1 [K07604]
121169779: keratin, type I cuticular Ha4 [K07604]
KRT12 (121169827): (RefSeq) keratin, type I cytoskeletal 12 [K07604]
KRT10 (121169849): (RefSeq) LOW QUALITY PROTEIN: keratin, type I cytoskeletal 10 [K07604]
KRT23 (121169909): (RefSeq) keratin, type I cytoskeletal 23 [K07604]
KRT39 (121169951): (RefSeq) keratin, type I cytoskeletal 39 [K07604]
KRT40 (121170007): (RefSeq) keratin, type I cytoskeletal 40 [K07604]
KRT25 (121170059): (RefSeq) keratin, type I cytoskeletal 25 [K07604]
121170060: keratin, type I cytoskeletal 26-like [K07604]
KRT28 (121170061): (RefSeq) keratin, type I cytoskeletal 28 [K07604]
121170062: keratin, type I cytoskeletal 27 [K07604]
121170083: keratin, type I cuticular Ha5 [K07604]
KRT36 (121170084): (RefSeq) keratin, type I cuticular Ha6 [K07604]
KRT20 (121170276): (RefSeq) LOW QUALITY PROTEIN: keratin, type I cytoskeletal 20 [K07604]
KRT24 (121170370): (RefSeq) keratin, type I cytoskeletal 24 [K07604]
121170379: keratin, type I cuticular Ha8-like [K07604]
121170380: keratin, type I cuticular Ha8-like [K07604]
121170381: keratin, type I cuticular Ha8-like [K07604]
121170382: keratin, type I cuticular Ha2-like [K07604]
KRAS (121161136): (RefSeq) GTPase KRas isoform X1 [K07827]
NRAS (121168598): (RefSeq) GTPase NRas [K07828]
ADCY1 (121145781): adenylate cyclase 1 [K08041; EC 4.6.1.1]
ADCY2 (121154425): adenylate cyclase 2 [K08042; EC 4.6.1.1]
ADCY3 (121164722): adenylate cyclase 3 [K08043; EC 4.6.1.1]
ADCY4 (121148746): adenylate cyclase 4 [K08044; EC 4.6.1.1]
ADCY5 (121171163): adenylate cyclase 5 [K08045; EC 4.6.1.1]
ADCY6 (121155232): adenylate cyclase 6 [K08046; EC 4.6.1.1]
ADCY7 (121158099): adenylate cyclase 7 [K08047; EC 4.6.1.1]
ADCY8 (121155949): adenylate cyclase 8 [K08048; EC 4.6.1.1]
ADCY9 (121151714): adenylate cyclase 9 [K08049; EC 4.6.1.1]
121167840: adenylate cyclase 9 [K08049; EC 4.6.1.1]
HBEGF (121152750): heparin-binding EGF-like growth factor [K08523]
ESR1 (121146118): estrogen receptor alpha [K08550]
ESR2 (121153158): estrogen receptor beta [K08551]
PGR (121154255): progesterone receptor [K08556]
TGFA (121164886): transforming growth factor, alpha [K08774]
CREB5 (121145888): cyclic AMP-responsive element-binding protein 5 [K09047]
CREB3 (121144611): cyclic AMP-responsive element-binding protein 3 [K09048]
CREB3L1 (121156555): cyclic AMP-responsive element-binding protein 3 [K09048]
CREB3L3 (121163237): cyclic AMP-responsive element-binding protein 3 [K09048]
121166463: cyclic AMP-responsive element-binding protein 3 [K09048]
CREB3L4 (121168640): cyclic AMP-responsive element-binding protein 3 [K09048]
CREB3L2 (121171000): cyclic AMP-responsive element-binding protein 3 [K09048]
ATF6B (121161791): cyclic AMP-dependent transcription factor ATF-6 beta [K09049]
NCOA1 (121164721): nuclear receptor coactivator 1 [K09101; EC 2.3.1.48]
HSP90B1 (121159443): (RefSeq) endoplasmin [K09487]
FKBP4 (121155428): FK506-binding protein 4/5 [K09571; EC 5.2.1.8]
FKBP5 (121158515): FK506-binding protein 4/5 [K09571; EC 5.2.1.8]
NCOA2 (121165714): nuclear receptor coactivator 2 [K11255]
NCOA3 (121157279): nuclear receptor coactivator 3 [K11256; EC 2.3.1.48]
NOS3 (121170732): nitric-oxide synthase, endothelial [K13242; EC 1.14.13.39]
SHC2 (121163051): SHC-transforming protein 2 [K17447]
SHC3 (121144985): SHC-transforming protein 3 [K17448]
SHC4 (121148955): SHC-transforming protein 4 [K17449]
EBAG9 (121155911): estrogen receptor-binding fragment-associated gene 9 protein [K22455]
TFF1 (121160627): trefoil factor 1 [K22456]
GREB1 (121165252): growth regulating estrogen receptor binding 1 [K27477]
